IMP biosynthesis via salvage pathway in Streptomyces curacoi

Class: Purine metabolism. Proteins placed by automatic annotation (unreviewed entries).

Sub-pathway: IMP from hypoxanthine
Step 1 of 1: hypoxanthine phosphoribosyltransferase (EC 2.4.2.8). Genes: AQI70_09395 (A0A124H5Q0)
  GMP + diphosphate = guanine + 5-phospho-alpha-D-ribose 1-diphosphate [RHEA:25424]
  IMP + diphosphate = hypoxanthine + 5-phospho-alpha-D-ribose 1-diphosphate [RHEA:17973]
